One subsystem of EMBL GEMs Rugamonas rubra ATCC 43154, a genome-scale metabolic model of Rugamonas rubra ATCC 43154: 83 reactions and 7 genes.
The model file names no subsystems; reactions are grouped by the subsystem or pathway that their identifiers have in BiGG, VMH, KEGG or MetaCyc, so a group may be only a fragment of its pathway.

1. 23cAMP transport via diffusion (extracellular to periplasm)
   2',3'-Cyclic AMP [extracellular space] <-> 2',3'-Cyclic AMP [periplasm]

2. 23cCMP transport via diffusion (extracellular to periplasm)
   2',3'-Cyclic CMP [extracellular space] <-> 2',3'-Cyclic CMP [periplasm]

3. 23cGMP transport via diffusion (extracellular to periplasm)
   2',3'-Cyclic GMP [extracellular space] <-> 2',3'-Cyclic GMP [periplasm]

4. 23cUMP transport via diffusion (extracellular to periplasm)
   2',3'-Cyclic UMP [extracellular space] <-> 2',3'-Cyclic UMP [periplasm]

5. 3 hydroxyphenylacetic acid transport via diffusion extracellular to periplasm
   3 Hydroxyphenylacetic acid [extracellular space] <-> 3 Hydroxyphenylacetic acid [periplasm]
   Genes: WP_093389136.1

6. Acetate transport via diffusion (extracellular to periplasm)
   Acetate [extracellular space] <-> Acetate [periplasm]
   Genes: WP_093388508.1 or WP_093389490.1

7. Adenine transport via diffusion (extracellular to periplasm)
   Adenine [extracellular space] <-> Adenine [periplasm]

8. D-alanyl-D-alanine (DalaDala) transport via diffusion (extracellular to periplasm)
   D-Alanyl-D-alanine [extracellular space] <-> D-Alanyl-D-alanine [periplasm]

9. AMP transport via diffusion (extracellular to periplasm)
   AMP [extracellular space] <-> AMP [periplasm]

10. L-asparagine transport via diffusion (extracellular to periplasm)
   L-Asparagine [extracellular space] <-> L-Asparagine [periplasm]

11. Arsenite transport via diffusion (extracellular to periplasm)
   Arsenite [extracellular space] <-> Arsenite [periplasm]

12. Butyrate transport via diffusion (extracellular to periplasm)
   Butyrate (n-C4:0) [extracellular space] <-> Butyrate (n-C4:0) [periplasm]
   Genes: WP_093388508.1 or WP_093389490.1

13. Calcium (Ca+2) transport via diffusion (extracellular to periplasm), EC 3.6.3.8
   Calcium [extracellular space] <-> Calcium [periplasm]
   Genes: WP_093388508.1 or WP_093389490.1

14. Cadmium (Cd+2) transport via diffusion (extracellular to periplasm)
   Cadmium [extracellular space] <-> Cadmium [periplasm]
   Genes: WP_093388508.1 or WP_093389490.1

15. Chloride (Cl-1) transport via diffusion (extracellular to periplasm)
   Chloride [extracellular space] <-> Chloride [periplasm]
   Genes: WP_093388508.1 or WP_093389490.1

16. CMP transport via diffusion (extracellular to periplasm)
   CMP [extracellular space] <-> CMP [periplasm]

17. CO2 transport via diffusion (extracellular to periplasm)
   CO2 [extracellular space] <-> CO2 [periplasm]
   Genes: WP_093388508.1 or WP_093389490.1

18. Cobalt (Co+2) transport via diffusion (extracellular to periplasm)
   Co2+ [extracellular space] <-> Co2+ [periplasm]
   Genes: WP_093388508.1 or WP_093389490.1

19. Copper (Cu+2) transport via diffusion (extracellular to periplasm)
   Cu2+ [extracellular space] <-> Cu2+ [periplasm]
   Genes: WP_093388508.1 or WP_093389490.1

20. Copper (Cu+1) transport via diffusion (extracellular to periplasm)
   Cu+ [extracellular space] <-> Cu+ [periplasm]
   Genes: WP_093388508.1 or WP_093389490.1

21. L-cysteine transport via diffusion (extracellular to periplasm)
   L-Cysteine [extracellular space] <-> L-Cysteine [periplasm]

22. D-Alanine transport via diffusion (extracellular to periplasm)
   D-Alanine [extracellular space] <-> D-Alanine [periplasm]

23. DAMP transport via diffusion (extracellular to periplasm)
   DAMP [extracellular space] <-> DAMP [periplasm]

24. D-arabinose transport via diffusion (extracellular to periplasm)
   D Arabinose [extracellular space] <-> D Arabinose [periplasm]
   Genes: WP_093389136.1

25. Decanoate transport via diffusion (extracellular to periplasm)
   Decanoate (n-C10:0) [extracellular space] <-> Decanoate (n-C10:0) [periplasm]

26. DCMP transport via diffusion (extracellular to periplasm)
   DCMP [extracellular space] <-> DCMP [periplasm]

27. DGMP transport via diffusion (extracellular to periplasm)
   DGMP [extracellular space] <-> DGMP [periplasm]

28. Deoxyguanosine transport via diffusion (extracellular to periplasm)
   Deoxyguanosine [extracellular space] <-> Deoxyguanosine [periplasm]

29. D-lactate transport via diffusion (extracellular to periplasm)
   D-Lactate [extracellular space] <-> D-Lactate [periplasm]

30. DTMP transport via diffusion (extracellular to periplasm)
   DTMP [extracellular space] <-> DTMP [periplasm]

31. Ethanol transport via diffusion (extracellular to periplasm)
   Ethanol [extracellular space] <-> Ethanol [periplasm]
   Genes: WP_093388508.1 or WP_093389490.1

32. Iron (II) transport via diffusion (extracellular to periplasm)
   Fe2+ [extracellular space] <-> Fe2+ [periplasm]
   Genes: WP_093388508.1 or WP_093389490.1

33. Iron (III) transport via diffusion (extracellular to periplasm)
   Fe3+ [extracellular space] <-> Fe3+ [periplasm]
   Genes: WP_093388508.1 or WP_093389490.1

34. Formate transport via diffusion (extracellular to periplasm)
   Formate [extracellular space] <-> Formate [periplasm]
   Genes: WP_093388508.1 or WP_093389490.1

35. Fumarate transport via diffusion (extracellular to periplasm)
   Fumarate [extracellular space] <-> Fumarate [periplasm]

36. D-galacturonate transport via diffusion (extracellular to periplasm)
   D-Galacturonate [extracellular space] <-> D-Galacturonate [periplasm]
   Genes: WP_093388508.1 or WP_093389490.1

37. Glucose transport via diffusion (extracellular to periplasm)
   D-Glucose [extracellular space] <-> D-Glucose [periplasm]
   Genes: WP_093389551.1 or WP_093391303.1

38. D-glucuronat transport via diffusion (extracellular to periplasm)
   D-Glucuronate [extracellular space] <-> D-Glucuronate [periplasm]
   Genes: WP_093388508.1 or WP_093389490.1

39. L-glutamine transport via diffusion (extracellular to periplasm)
   L-Glutamine [extracellular space] <-> L-Glutamine [periplasm]

40. Glycerol transport via diffusion (extracellular to periplasm)
   Glycerol [extracellular space] <-> Glycerol [periplasm]
   Genes: WP_093388508.1 or WP_093389490.1

41. GMP transport via diffusion (extracellular to periplasm)
   GMP [extracellular space] <-> GMP [periplasm]

42. H2O transport via diffusion (extracellular to periplasm)
   H2O [extracellular space] <-> H2O [periplasm]
   Genes: WP_093388435.1 or WP_093388508.1 or WP_093389457.1 or WP_093389490.1 (can also be spontaneous)

43. Hydrogen transport via diffusion (extracellular to periplasm)
   H2 [extracellular space] <-> H2 [periplasm]
   Genes: WP_093388508.1 or WP_093389490.1

44. Proton transport via diffusion (extracellular to periplasm)
   H+ [extracellular space] <-> H+ [periplasm]
   Genes: WP_093388508.1 or WP_093389490.1

45. Hypoxanthine transport via diffusion (extracellular to periplasm)
   Hypoxanthine [extracellular space] <-> Hypoxanthine [periplasm]
   Genes: WP_093388508.1 or WP_093389490.1

46. L-isoleucine transport via diffusion (extracellular to periplasm)
   L-Isoleucine [extracellular space] <-> L-Isoleucine [periplasm]
   Genes: WP_093388508.1 or WP_093389490.1

47. IMP transport via diffusion (extracellular to periplasm)
   IMP [extracellular space] <-> IMP [periplasm]

48. Potassium transport via diffusion (extracellular to periplasm)
   Potassium [extracellular space] <-> Potassium [periplasm]
   Genes: WP_093388508.1 or WP_093389490.1

49. L-leucine transport via diffusion (extracellular to periplasm)
   L-Leucine [extracellular space] <-> L-Leucine [periplasm]
   Genes: WP_093388508.1 or WP_093389490.1

50. L-lactate transport via diffusion (extracellular to periplasm)
   L-Lactate [extracellular space] <-> L-Lactate [periplasm]

51. L-lysine transport via diffusion (extracellular to periplasm)
   L-Lysine [extracellular space] <-> L-Lysine [periplasm]
   Genes: WP_093388508.1 or WP_093389490.1

52. Methanol transport via diffusion (extracellular to periplasm)
   Methanol [extracellular space] <-> Methanol [periplasm]
   Genes: WP_093388508.1 or WP_093389490.1

53. Magnesium (Mg+2) transport via diffusion (extracellular to periplasm)
   Magnesium [extracellular space] <-> Magnesium [periplasm]
   Genes: WP_093388508.1 or WP_093389490.1

54. Manganese (Mn+2) transport via diffusion (extracellular to periplasm)
   Mn2+ [extracellular space] <-> Mn2+ [periplasm]
   Genes: WP_093388508.1 or WP_093389490.1

55. Molybdate transport via diffusion (extracellular to periplasm)
   Molybdate [extracellular space] <-> Molybdate [periplasm]
   Genes: WP_093388508.1 or WP_093389490.1

56. Methanesulfonate transport via diffusion (extracellular to periplasm)
   Methanesulfonate [extracellular space] <-> Methanesulfonate [periplasm]
   Genes: WP_093388508.1 or WP_093389490.1

57. Nitrious oxide transport via diffusion (extracellular to periplasm)
   Nitrous oxide [extracellular space] <-> Nitrous oxide [periplasm]

58. Sodium transport via diffusion (extracellular to periplasm)
   Sodium [extracellular space] <-> Sodium [periplasm]
   Genes: WP_093388508.1 or WP_093389490.1

59. Ammonia transport via diffusion (extracellular to periplasm)
   Ammonium [extracellular space] <-> Ammonium [periplasm]
   Genes: WP_093388508.1 or WP_093389490.1 (can also be spontaneous)

60. Nickel transport via diffusion (extracellular to periplasm)
   Nickel [extracellular space] <-> Nickel [periplasm]
   Genes: WP_093388508.1 or WP_093389490.1

61. Nitrite transport via diffusion (extracellular to periplasm)
   Nitrite [extracellular space] <-> Nitrite [periplasm]
   Genes: WP_093388508.1 or WP_093389490.1

62. Nitrate transport via diffusion (extracellular to periplasm)
   Nitrate [extracellular space] <-> Nitrate [periplasm]
   Genes: WP_093388508.1 or WP_093389490.1

63. Nitric oxide transport via diffusion (extracellular to periplasm)
   Nitric oxide [extracellular space] <-> Nitric oxide [periplasm]

64. Oxaloacetate transport via diffusion extracellular to periplasm, EC 5.3.2.2
   Oxaloacetate [extracellular space] <-> Oxaloacetate [periplasm]

65. Octanoate transport via diffusion (extracellular to periplasm)
   Octanoate (n-C8:0) [extracellular space] <-> Octanoate (n-C8:0) [periplasm]

66. Orotate transport via diffusion (extracellular to periplasm)
   Orotate [extracellular space] <-> Orotate [periplasm]

67. L-phenylalanine transport via diffusion (extracellular to periplasm)
   L-Phenylalanine [extracellular space] <-> L-Phenylalanine [periplasm]

68. Phosphate transport via diffusion (extracellular to periplasm)
   Phosphate [extracellular space] <-> Phosphate [periplasm]
   Genes: WP_093388508.1 or WP_093389490.1

69. Propionate transport via diffusion
   Propionate (n-C3:0) [extracellular space] <-> Propionate (n-C3:0) [periplasm]
   Genes: WP_093388508.1 or WP_093389490.1

70. L-Prolinylglycine transport via diffusion (extracellular to periplasm)
   L-Prolinylglycine [extracellular space] <-> L-Prolinylglycine [periplasm]

71. Pyruvate transport via diffusion (extracellular to periplasm)
   Pyruvate [extracellular space] <-> Pyruvate [periplasm]
   Genes: WP_093388508.1 or WP_093389490.1

72. Ribose transport via diffusion (extracellular to periplasm)
   D-Ribose [extracellular space] <-> D-Ribose [periplasm]

73. Sulfite transport via diffusion (extracellular to periplasm)
   Sulfite [extracellular space] <-> Sulfite [periplasm]
   Genes: WP_093388508.1 or WP_093389490.1

74. Sulfate transport via diffusion (extracellular to periplasm)
   Sulfate [extracellular space] <-> Sulfate [periplasm]
   Genes: WP_093388508.1 or WP_093389490.1

75. Succinate transport via diffusion (extracellular to periplasm)
   Succinate [extracellular space] <-> Succinate [periplasm]

76. Taurine transport via diffusion (extracellular to periplasm)
   Taurine [extracellular space] <-> Taurine [periplasm]
   Genes: WP_093388508.1 or WP_093389490.1

77. L-tryptophan transport via diffusion (extracellular to periplasm)
   L-Tryptophan [extracellular space] <-> L-Tryptophan [periplasm]

78. Thiosulfate transport via diffusion (extracellular to periplasm)
   Thiosulfate [extracellular space] <-> Thiosulfate [periplasm]
   Genes: WP_093388508.1 or WP_093389490.1

79. UMP transport via diffusion (extracellular to periplasm)
   UMP [extracellular space] <-> UMP [periplasm]

80. L-valine transport via diffusion (extracellular to periplasm)
   L-Valine [extracellular space] <-> L-Valine [periplasm]
   Genes: WP_093388508.1 or WP_093389490.1

81. XMP transport via diffusion (extracellular to periplasm)
   Xanthosine 5'-phosphate [extracellular space] <-> Xanthosine 5'-phosphate [periplasm]

82. Xanthosine transport via diffusion (extracellular to periplasm)
   Xanthosine [extracellular space] <-> Xanthosine [periplasm]

83. Zinc (Zn+2) transport via diffusion (extracellular to periplasm)
   Zinc [extracellular space] <-> Zinc [periplasm]
   Genes: WP_093388508.1 or WP_093389490.1

Subsystem: Transport, Outer Membrane Porin